# Vesicle trafficking > post-Golgi trafficking > clathrin coated vesicle (CCV) machinery > clathrin triskelion structure > heavy chain

Organism: Micromonas commoda
Source: MapMan bin assignment (PLAZA 5.0)

Genes assigned to this bin (1):
- MCO09G830

Identifier: 22.3.1.1.1
Parent bin: Vesicle trafficking > post-Golgi trafficking > clathrin coated vesicle (CCV) machinery > clathrin triskelion structure
